Clusters of the STRING functional association network
Organism: Flavonifractor plautii

Mixed, incl. Amidine-lyase activity, and Single-stranded DNA binding: ANU41558.2, ANU41559.1, ANU41560.1, ANU42979.2, ANU41561.1, ANU41562.1
Mixed, incl. Phosphatidylglycerol metabolic process, and Peptidyl-glutamine methylation: ANU41062.1, prfA, ANU42981.1, ANU41655.1, ANU41656.1, ANU41657.1, rimO, ANU41659.1, prmC, ANU41663.1, ANU41766.1, cinA
Mixed, incl. Peptidyl-glutamine methylation, and RF-1 domain: prfA, ANU41655.1, ANU41656.1, rimO, ANU41659.1, prmC, ANU41663.1
Phosphatidylglycerol metabolic process: ANU41062.1, ANU42981.1, ANU41657.1, ANU41766.1, cinA
Mixed, incl. K homology domain-like, alpha/beta, and Protein carrier chaperone: ANU41347.1, ANU42852.1, ANU42853.1, ANU42854.1, ANU42856.1, rnpA
Mixed, incl. Ribonuclease III domain, and Trp repressor/replication initiator: tmcAL, hslO, ANU40663.1, ANU40664.1, mrnC, ANU41113.1, ANU42606.1
Mixed, incl. Nicotinate and nicotinamide metabolism, and Repressor: ANU39549.1, nadE, ANU42902.2, ANU39967.1, ANU39968.1, ANU39969.1, ANU40530.1, nrdR, ANU42963.1, argR, nadK, ANU41318.1, ANU41320.1, ANU41321.1, xseB, xseA, ANU41324.1, nusB, ANU41326.1, ANU41344.1, cobB, birA, ANU42870.1
Mixed, incl. Nicotinate and nicotinamide metabolism, and HTH domain: ANU39549.1, nadE, ANU42902.2, ANU39967.1, ANU39968.1, ANU39969.1, ANU40530.1, nrdR, nadK, cobB, birA, ANU42870.1
Nicotinamide nucleotide biosynthetic process, and Protein deacylation: nadE, ANU42902.2, ANU39967.1, nadK, cobB
Mixed, incl. HTH domain, and MGS-like domain: ANU39549.1, ANU40530.1, nrdR, birA, ANU42870.1
Mixed, incl. DNA catabolic process, and NusB family: ANU42963.1, argR, ANU41318.1, ANU41320.1, ANU41321.1, xseB, xseA, ANU41324.1, nusB, ANU41326.1, ANU41344.1
Mixed, incl. DNA catabolic process, and NusB family: ANU41320.1, ANU41321.1, xseB, xseA, ANU41324.1, nusB
Fatty acid biosynthesis, and Phospholipid metabolism: ANU39620.1, ANU40795.1, plsY, ANU41394.1, gpsA, plsY-2, der, ANU41398.1, fabH, ANU41718.1, ANU41719.1, ANU41720.1, ANU41721.1, fabZ, ANU41722.1, plsX, mprF, ANU42117.2, ANU43010.1, ANU42758.1
Fatty acid biosynthesis: ANU39620.1, ANU40795.1, fabH, ANU41718.1, ANU41719.1, ANU41720.1, ANU41721.1, fabZ, ANU41722.1, ANU42758.1
Fatty acid synthase activity: fabH, ANU41719.1, ANU41720.1, ANU41721.1, fabZ
Phospholipid metabolism, and Ferrous iron transport protein B: plsY, gpsA, plsY-2, der, ANU41398.1, plsX
Mixed, incl. LytR_cpsA_psr family, and Ribosome assembly: ANU41870.1, ANU41871.1, rsfS, ANU41873.1, ANU41874.1, nadD, ANU41876.1, ANU41877.1, rph, ANU41880.1
LytR_cpsA_psr family, and Ribosome assembly: rsfS, ANU41873.1, ANU41874.1, nadD, ANU41876.1
Mixed, incl. Cell shape, and Cell division: ANU39550.1, ANU39794.1, ANU40084.1, ANU40166.1, murI, ANU40168.1, ANU40523.1, ANU40528.1, murC, mraZ, rsmH, ANU40551.1, ANU40552.1, murE, mraY, ANU40555.1, murG, murA, ANU42931.1, ANU40558.1, ANU40559.1, ftsZ, ANU40561.1, ANU41097.1, ANU41124.1, ddl, murF, murD, ANU41408.1, vanB, ANU41410.1, ANU41411.1, ANU41440.1, ANU41441.1, ANU41442.1, trpS, ANU41445.1, ANU41448.1, ANU41449.1, uppP, murB, murA-2, ANU42173.1, ANU42604.1, ANU42651.1, ANU42653.1, ANU42735.1, ANU42736.1, ANU42787.1, ANU42794.1, ANU42795.1, sepF, ANU42797.1
Cell shape, and Cell division: ANU39550.1, ANU39794.1, ANU40084.1, ANU40523.1, ANU40528.1, murC, mraZ, rsmH, ANU40551.1, ANU40552.1, murE, mraY, ANU40555.1, murG, murA, ANU42931.1, ANU40558.1, ANU40559.1, ftsZ, ANU40561.1, ANU41097.1, ANU41124.1, ddl, murF, murD, ANU41408.1, vanB, ANU41410.1, ANU41411.1, ANU41448.1, ANU41449.1, uppP, murB, murA-2, ANU42173.1, ANU42604.1, ANU42651.1, ANU42653.1, ANU42735.1, ANU42736.1, ANU42787.1, ANU42794.1, ANU42795.1, sepF, ANU42797.1
Mixed, incl. Cell cycle, and Vancomycin resistance: ANU39794.1, ANU40084.1, murC, mraZ, rsmH, ANU40551.1, ANU40552.1, murE, mraY, ANU40555.1, murG, murA, ANU42931.1, ANU40558.1, ANU40559.1, ftsZ, ANU40561.1, ANU41097.1, ANU41124.1, ddl, murF, murD, ANU41408.1, vanB, ANU41410.1, ANU41411.1, ANU41448.1, ANU41449.1, uppP, murB, murA-2, ANU42604.1, ANU42651.1, ANU42735.1, ANU42736.1, ANU42787.1, ANU42794.1, ANU42795.1, sepF, ANU42797.1
Cell cycle, and Vancomycin resistance: ANU39794.1, ANU40084.1, murC, mraZ, rsmH, ANU40551.1, ANU40552.1, murE, mraY, ANU40555.1, murG, murA, ANU42931.1, ftsZ, ANU41097.1, ANU41124.1, ddl, murF, murD, ANU41408.1, vanB, ANU41410.1, ANU41411.1, murB, murA-2, ANU42604.1, ANU42651.1, ANU42735.1, ANU42736.1, ANU42787.1, ANU42794.1, ANU42795.1, sepF, ANU42797.1
Cell cycle, and D-Alanine metabolism: ANU39794.1, ANU40084.1, murC, ANU40552.1, murE, mraY, ANU40555.1, murG, murA, ANU42931.1, ftsZ, ANU41097.1, ANU41124.1, ddl, murF, murD, murB, murA-2, ANU42604.1, ANU42651.1, ANU42735.1, ANU42736.1, ANU42787.1, ANU42794.1, ANU42795.1, sepF, ANU42797.1
Cell shape, and Penicillin-binding protein, transpeptidase: ANU39794.1, murC, ANU40552.1, murE, mraY, ANU40555.1, murG, murA, ANU41097.1, ANU41124.1, ddl, murF, murD, murB, murA-2, ANU42651.1, ANU42735.1, ANU42736.1, ANU42787.1
Cell shape: murC, ANU40552.1, murE, mraY, ANU40555.1, murG, murA, murF, murD, murB, murA-2, ANU42651.1
Mur ligase, central, and Lipid modification: murC, murE, mraY, murG, murF, murD, murB
Cell division site, and Septation: ANU40084.1, ANU42931.1, ftsZ, ANU42604.1, sepF
Mixed, incl. dTTP diphosphatase activity, and CobQ/CobB/MinD/ParA nucleotide binding domain: ANU39550.1, ANU40523.1, ANU40528.1, ANU42173.1, ANU42653.1
Mixed, incl. Glycosyl transferase family 4, and tRNA synthetases class I (W and Y): ANU41440.1, ANU41441.1, ANU41442.1, trpS, ANU41445.1
ABC transporter, lipoprotein release, LolD-like, and Tail specific protease: ANU40086.1, ANU41901.1, ANU41902.1, ANU41904.1, ftsE
